XMP biosynthesis via de novo pathway in Leptospira kemamanensis

Class: Purine metabolism. Proteins placed by automatic annotation (unreviewed entries).

Sub-pathway: XMP from IMP
Step 1 of 1: IMP dehydrogenase (EC 1.1.1.205). Genes: guaB (EHQ59_15615, A0A4R9JQD2)
  IMP + NAD(+) + H2O = XMP + NADH + H(+) [RHEA:11708]
